DNA replication - Burkholderia savannae
KEGG pathway bsav03030
Organism: Burkholderia savannae (Prokaryotes > Bacteria > Betaproteobacteria > Burkholderia)
The steps and any description are KEGG's general ones. This genome's genes are matched to them by orthology.
Class: Genetic Information Processing > Replication and repair

A complex network of interacting proteins and enzymes is required for DNA replication. Generally, DNA replication follows a multistep enzymatic pathway. At the DNA replication fork, a DNA helicase (DnaB or MCM complex) precedes the DNA synthetic machinery and unwinds the duplex parental DNA in cooperation with the SSB or RPA. On the leading strand, replication occurs continuously in a 5 to 3 direction, whereas on the lagging strand, DNA replication occurs discontinuously by synthesis and joining of short Okazaki fragments. In prokaryotes, the leading strand replication apparatus consists of a DNA polymerase (pol III core), a sliding clamp (beta), and a clamp loader (gamma delta complex). The DNA primase (DnaG) is needed to form RNA primers. Normally, during replication of the lagging-strand DNA template, an RNA primer is removed either by an RNase H or by the 5 to 3 exonuclease activity of DNA pol I, and the DNA ligase joins the Okazaki fragments. In eukaryotes, three DNA polymerases (alpha, delta, and epsilon) have been identified. DNA primase forms a permanent complex with DNA polymerase alpha. PCNA and RFC function as a clamp and a clamp loader. FEN 1 and RNase H1 remove the RNA from the Okazaki fragments and DNA ligase I joins the DNA.

## Genes
- WS86_11975: DNA polymerase III subunit epsilon [K02342; EC 2.7.7.7]
- WS86_05535: DNA polymerase III subunit epsilon [K02342; EC 2.7.7.7]
- dnaE (WS86_13160): DNA polymerase III subunit alpha [K02337; EC 2.7.7.7]
- WS86_08665: DNA polymerase III subunit gamma/tau [K02343; EC 2.7.7.7]
- WS86_08350: DNA polymerase III subunit delta' [K02341; EC 2.7.7.7]
- WS86_03560: DNA polymerase III subunit delta [K02340; EC 2.7.7.7]
- WS86_14185: DNA polymerase III subunit chi [K02339; EC 2.7.7.7]
- WS86_00390: DNA polymerase III subunit beta [K02338; EC 2.7.7.7]
- WS86_08485: replicative DNA helicase [K02314; EC 5.6.2.3]
- WS86_27885: DNA primase [K02316; EC 2.7.7.101]
- WS86_00280: DNA primase [K02316; EC 2.7.7.101]
- WS86_15180: single-strand-binding protein/primosomal replication protein n [K03111]
- WS86_16125: single-stranded DNA-binding protein [K03111]
- WS86_00345: single-stranded DNA-binding protein [K03111]
- rnhA (WS86_11970): ribonuclease H [K03469; EC 3.1.26.4]
- WS86_07770: ribonuclease HII [K03470; EC 3.1.26.4]
- WS86_27970: DNA polymerase I [K02335; EC 2.7.7.7]
- ligA (WS86_07675): aromatic ring-opening dioxygenase LigA [K01972; EC 6.5.1.2]
